DTTP biosynthesis in Corynebacterium pyruviciproducens ATCC BAA-1742

Class: Pyrimidine metabolism. Proteins placed by automatic annotation (unreviewed entries).

Member: thymidylate synthase (EC 2.1.1.45). Genes: thyA (HMPREF1219_00037, S2Z9N8)
  dUMP + (6R)-5,10-methylene-5,6,7,8-tetrahydrofolate = 7,8-dihydrofolate + dTMP [RHEA:12104]
Member: thymidylate synthase (FAD) (EC 2.1.1.148). Genes: thyX (HMPREF1219_00812, S2ZIH2)
  dUMP + (6R)-5,10-methylene-5,6,7,8-tetrahydrofolate + NADPH + H(+) = dTMP + (6S)-5,6,7,8-tetrahydrofolate + NADP(+) [RHEA:29043]
